Fatty acid beta-oxidation in Hymenobacter metallilatus

Class: Lipid metabolism. Proteins placed by automatic annotation (unreviewed entries).

Member: 3-hydroxyacyl-CoA dehydrogenase (EC 1.1.1.35). Genes: EI290_14765 (A0A3R9MFR5)
  a (3S)-3-hydroxyacyl-CoA + NAD(+) = a 3-oxoacyl-CoA + NADH + H(+) [RHEA:22432]
